Organism: Solanum lycopersicum
Source: MapMan bin assignment (MapMan store resource 539)

Genes assigned to this bin (1):
- LOC101250712 (nuclear/nucleolar GTPase 2)

MapMan bin: Protein biosynthesis > ribosome biogenesis > large ribosomal subunit (LSU) > LSU processome > pre-60S ribosomal subunit nuclear assembly > regulatory GTPase (NUG2)
Identifier: 17.1.2.2.1.15
Parent bin: Protein biosynthesis > ribosome biogenesis > large ribosomal subunit (LSU) > LSU processome > pre-60S ribosomal subunit nuclear assembly
